Pathway: Protein export - Moniliophthora perniciosa
KEGG pathway mpr03060
Organism: Moniliophthora perniciosa (Eukaryotes > Fungi > Basidiomycetes > Agaricomycetes)
Genes are placed on KEGG's reference pathway by orthology. The organism may not use every step.
Class: Genetic Information Processing > Folding, sorting and degradation

[Genes]
- MPER_15880: hypothetical protein [K03217]
- MPER_00783: hypothetical protein [K10956]
- MPER_16033: hypothetical protein [K12275]
- MPER_12685: hypothetical protein [K09490; EC 5.6.1.10]
- MPER_12249: hypothetical protein [K03109]
- MPER_06055: hypothetical protein [K03108]
- MPER_07266: hypothetical protein [K13431]
- MPER_09129: hypothetical protein [K12272]
- MPER_09345: hypothetical protein [K01551; EC 7.3.2.7, 7.3.-.-]
- MPER_14416: hypothetical protein [K23388]
- MPER_05711: hypothetical protein [K16365]
- MPER_10270: hypothetical protein [K22386]
- MPER_12746: hypothetical protein [K12947; EC 3.4.-.-]
- MPER_13940: hypothetical protein [K09647; EC 3.4.21.-]
